One subsystem of Path2Models BMID000000142080, a genome-scale metabolic model of Borrelia crocidurae (strain Achema): 5 reactions and 2 genes.
The model assigns no subsystems; reactions are grouped by the KEGG pathway of their KEGG reaction, so a group may be only a fragment of its pathway. Arrows are two-way because the pipeline did not curate directions.

reaction | equation | compartment | EC | gene rule | PMID
ATP:D-tagatose-6-phosphate 1-phosphotransferase | H(+) + D-tagatose 1,6-bisphosphate + ADP ⇌ ATP + D-tagatofuranose 6-phosphate(2-) | intracellular | 2.7.1.11, 2.7.1.144, 2.7.1.145, 2.7.1.56 | Q7M_738 | -
CTP:D-Tagatose 6-phosphate 1-phosphotransferase | 2 H(+) + D-tagatose 1,6-bisphosphate + CDP ⇌ CTP(3-) + D-tagatofuranose 6-phosphate(2-) | intracellular | 2.7.1.11 | Q7M_738 | -
UTP:D-Tagatose 6-phosphate 1-phosphotransferase | 2 H(+) + D-tagatose 1,6-bisphosphate + UDP ⇌ UTP (3-) + D-tagatofuranose 6-phosphate(2-) | intracellular | 2.7.1.11 | Q7M_738 | -
ITP:D-Tagatose 6-phosphate 1-phosphotransferase | 2 H(+) + D-tagatose 1,6-bisphosphate + IDP ⇌ ITP(3-) + D-tagatofuranose 6-phosphate(2-) | intracellular | 2.7.1.11 | Q7M_738 | -
UTP:alpha-D-glucose-1-phosphate uridylyltransferase | H(+) + diphosphate(3-) + UDP-D-glucose(2-) ⇌ H(+) + UTP (3-) + alpha-D-glucose 1-phosphate(2-) | intracellular | 2.7.7.9 | Q7M_208 | -

Genes: Q7M_738, Q7M_208

Subsystem: Galactose metabolism